Dimethylallyl diphosphate biosynthesis in Kitasatospora gansuensis

Class: Isoprenoid biosynthesis. Proteins placed by automatic annotation (unreviewed entries).

Sub-pathway: dimethylallyl diphosphate from (2E)-4-hydroxy-3-methylbutenyl diphosphate
Step 1 of 1: 4-hydroxy-3-methylbut-2-enyl diphosphate reductase (EC 1.17.7.4). Genes: ispH (F4556_002713, A0A7W7SB34)
  isopentenyl diphosphate + 2 oxidized [2Fe-2S]-[ferredoxin] + H2O = (2E)-4-hydroxy-3-methylbut-2-enyl diphosphate + 2 reduced [2Fe-2S]-[ferredoxin] + 2 H(+) [RHEA:24488]
  dimethylallyl diphosphate + 2 oxidized [2Fe-2S]-[ferredoxin] + H2O = (2E)-4-hydroxy-3-methylbut-2-enyl diphosphate + 2 reduced [2Fe-2S]-[ferredoxin] + 2 H(+) [RHEA:24825]

Sub-pathway: dimethylallyl diphosphate from isopentenyl diphosphate
Step 1 of 1: isopentenyl-diphosphate Delta-isomerase (EC 5.3.3.2). Genes: idi (F4556_006060, A0A7W7SHD6)
  isopentenyl diphosphate = dimethylallyl diphosphate [RHEA:23284]
